One subsystem of AGORA2 Lactobacillus kalixensis DSM 16043, a genome-scale metabolic model of Lactobacillus kalixensis DSM 16043, version 2.01: 8 reactions and 3 genes.
Reactions are grouped by the subsystem they have in other AGORA2 strains.

1. 2-Acetolactate pyruvate-lyase (carboxylating), EC 2.2.1.6
   (S)-2-Acetolactate + Thiamine diphosphate <=> Hydroxy ethyl Thiamin diphosphate + Pyruvate  (cytoplasm)
   Genes: FC46_RS07250

2. pyruvatethiamin diphosphate acetaldehydetransferase, EC 2.2.1.6
   H+ + Pyruvate + Thiamine diphosphate => CO2 + Hydroxy ethyl Thiamin diphosphate  (cytoplasm)
   Genes: FC46_RS07250

3. Isoleucine Transaminase, EC 2.6.1.42
   2-Oxoglutarate + L-isoleucine <=> 3-methyl-2-oxopentanoate + L-glutamate  (cytoplasm)
   Genes: FC46_RS09295

4. 2-oxoisovalerate dehydrogenase (acylating; 3-methyl-2-oxopentanoate), EC 1.2.1.25
   3-methyl-2-oxopentanoate + CoA + NAD+ => 2-methylbutanoyl-CoA(4-) + CO2 + NADH  (cytoplasm)

5. Leucine Transaminase, EC 2.6.1.42, 2.6.1.6, 2.6.1.67
   2-Oxoglutarate + L-leucine <=> 4-methyl-2-oxopentanoate + L-glutamate  (cytoplasm)
   Genes: FC46_RS09295

6. 2-oxoisovalerate dehydrogenase (acylating; 4-methyl-2-oxopentaoate), EC 1.2.1.25
   4-methyl-2-oxopentanoate + CoA + NAD+ <=> CO2 + Isovaleryl-CoA + NADH  (cytoplasm)

7. Valine Transaminase, EC 2.6.1.42, 2.6.1.6
   2-Oxoglutarate + L-valine <=> 3-methyl-2-oxobutanoate + L-glutamate  (cytoplasm)
   Genes: FC46_RS09295

8. 2-Methylacetyl-CoA thiolase, EC 2.3.1.16
   2-methylacetoacetyl-CoA(4-) + CoA => Acetyl-CoA + Propanoyl-CoA  (cytoplasm)
   Genes: FC46_RS02140

Subsystem: Valine, leucine, and isoleucine metabolism